# Cell wall organisation > hemicellulose > xyloglucan > biosynthesis > galacturonosyltransferase (XUT1)

Organism: Helianthus annuus
Source: MapMan bin assignment (PLAZA 5.0)

Genes assigned to this bin (2):
- HanXRQChr07g0187251
- HanXRQChr13g0394301

Identifier: 21.2.1.1.5
Parent bin: Cell wall organisation > hemicellulose > xyloglucan > biosynthesis
